Organism: Erythrobacter dokdonensis DSW-74. Proteins placed by automatic annotation (unreviewed entries).

Sub-pathway: acetoacetate and fumarate from L-phenylalanine
Step 1 of 6: phenylalanine 4-monooxygenase (EC 1.14.16.1). Genes: I603_1474 (A0A1A7BH68)
  (6R)-L-erythro-5,6,7,8-tetrahydrobiopterin + L-phenylalanine + O2 = (4aS,6R)-4a-hydroxy-L-erythro-5,6,7,8-tetrahydrobiopterin + L-tyrosine [RHEA:20273]

Pathway: L-phenylalanine degradation (amino-acid degradation) in Erythrobacter dokdonensis DSW-74.
